Pathway: Valine, leucine and isoleucine biosynthesis - Enterobacter roggenkampii DSM 16690
KEGG pathway ern00290
Organism: Enterobacter roggenkampii DSM 16690 (Prokaryotes > Bacteria > Enterobacteria > Enterobacter)
Derived from the reference map by orthology, which does not show that the pathway is active here.
Class: Metabolism > Amino acid metabolism

Valine/isoleucine biosynthesis, pyruvate => valine / 2-oxobutanoate => isoleucine (module M00019, complete in this genome):
1. Pyruvate => (S)-2-Acetolactate. (S)-2-Acetolactate + CO2 <=> 2 Pyruvate (R00226, EC 2.2.1.6). Catalysed by acetolactate synthase I/II/III large subunit: BFV67_00145, BFV67_03440, BFV67_05330, BFV67_21425; acetolactate synthase I/III small subunit: BFV67_00150, BFV67_03445; acetolactate synthase II small subunit: ilvM (BFV67_21420).
2. (S)-2-Acetolactate <=> 3-Hydroxy-3-methyl-2-oxobutanoic acid (R05071, EC 1.1.1.86). Catalysed by ketol-acid reductoisomerase: BFV67_21395.
3. 3-Hydroxy-3-methyl-2-oxobutanoic acid <=> (R)-2,3-Dihydroxy-3-methylbutanoate. (R)-2,3-Dihydroxy-3-methylbutanoate + NADP+ <=> 3-Hydroxy-3-methyl-2-oxobutanoic acid + NADPH + H+ (R04440, EC 1.1.1.86). Catalysed by ketol-acid reductoisomerase: BFV67_21395.
* Alternative to steps 2-3: (S)-2-Acetolactate => (R)-2,3-Dihydroxy-3-methylbutanoate. (R)-2,3-Dihydroxy-3-methylbutanoate + NADP+ <=> (S)-2-Acetolactate + NADPH + H+ (R04439, EC 1.1.1.86). Catalysed by ketol-acid reductoisomerase: BFV67_21395.
4. (R)-2,3-Dihydroxy-3-methylbutanoate => 3-Methyl-2-oxobutanoic acid. (R)-2,3-Dihydroxy-3-methylbutanoate <=> 3-Methyl-2-oxobutanoic acid + H2O (R04441, EC 4.2.1.9). Catalysed by dihydroxy-acid dehydratase: BFV67_21410.
5. 3-Methyl-2-oxobutanoic acid => L-Valine. L-Valine + 2-Oxoglutarate <=> 3-Methyl-2-oxobutanoic acid + L-Glutamate (R01214, EC 2.6.1.42). Catalysed by branched-chain amino acid aminotransferase: BFV67_21415.
6. New starting compound: 2-Oxobutanoate => (S)-2-Aceto-2-hydroxybutanoate. Pyruvate + 2-Oxobutanoate <=> (S)-2-Aceto-2-hydroxybutanoate + CO2 (R08648, EC 2.2.1.6). Catalysed by acetolactate synthase I/II/III large subunit: BFV67_00145, BFV67_03440, BFV67_05330, BFV67_21425; acetolactate synthase I/III small subunit: BFV67_00150, BFV67_03445; acetolactate synthase II small subunit: ilvM.
7. (S)-2-Aceto-2-hydroxybutanoate <=> (R)-3-Hydroxy-3-methyl-2-oxopentanoate (R05069, EC 1.1.1.86). Catalysed by ketol-acid reductoisomerase: BFV67_21395.
8. (R)-3-Hydroxy-3-methyl-2-oxopentanoate <=> (R)-2,3-Dihydroxy-3-methylpentanoate. (R)-2,3-Dihydroxy-3-methylpentanoate + NADP+ <=> (R)-3-Hydroxy-3-methyl-2-oxopentanoate + NADPH + H+ (R05068, EC 1.1.1.86). Catalysed by ketol-acid reductoisomerase: BFV67_21395.
9. (R)-2,3-Dihydroxy-3-methylpentanoate => (S)-3-Methyl-2-oxopentanoic acid. (R)-2,3-Dihydroxy-3-methylpentanoate <=> (S)-3-Methyl-2-oxopentanoic acid + H2O (R05070, EC 4.2.1.9). Catalysed by dihydroxy-acid dehydratase: BFV67_21410.
10. (S)-3-Methyl-2-oxopentanoic acid => L-Isoleucine. L-Isoleucine + 2-Oxoglutarate <=> (S)-3-Methyl-2-oxopentanoic acid + L-Glutamate (R02199, EC 2.6.1.42). Catalysed by branched-chain amino acid aminotransferase: BFV67_21415.

Leucine biosynthesis, 2-oxoisovalerate => 2-oxoisocaproate (module M00432, complete in this genome):
1. 3-Methyl-2-oxobutanoic acid + Acetyl-CoA => alpha-Isopropylmalate. alpha-Isopropylmalate + CoA <=> Acetyl-CoA + 3-Methyl-2-oxobutanoic acid + H2O (R01213, EC 2.3.3.13). Catalysed by 2-isopropylmalate synthase: BFV67_03430, BFV67_17135.
2. alpha-Isopropylmalate <=> (2R,3S)-3-Isopropylmalate. alpha-Isopropylmalate <=> 2-Isopropylmaleate + H2O (R03968, EC 4.2.1.33). Catalysed by 3-isopropylmalate/(R)-2-methylmalate dehydratase large subunit: BFV67_03420; 3-isopropylmalate/(R)-2-methylmalate dehydratase small subunit: BFV67_03415. Then: (2R,3S)-3-Isopropylmalate <=> 2-Isopropylmaleate + H2O (R04001, EC 4.2.1.33). Catalysed by 3-isopropylmalate/(R)-2-methylmalate dehydratase large subunit: BFV67_03420; 3-isopropylmalate/(R)-2-methylmalate dehydratase small subunit: BFV67_03415.
3. (2R,3S)-3-Isopropylmalate => 4-Methyl-2-oxopentanoate. (2R,3S)-3-Isopropylmalate + NAD+ <=> (2S)-2-Isopropyl-3-oxosuccinate + NADH + H+ (R04426, EC 1.1.1.85). Catalysed by 3-isopropylmalate dehydrogenase: BFV67_03425. Then: 4-Methyl-2-oxopentanoate + CO2 <=> (2S)-2-Isopropyl-3-oxosuccinate (R01652). Non-enzymatic.

Isoleucine biosynthesis, pyruvate => 2-oxobutanoate (module M00535, partly present):
1. Pyruvate => (R)-2-Methylmalate. Reaction R07399. No gene is listed for this step.
2. (R)-2-Methylmalate => 2-Methylmaleate. (R)-2-Methylmalate <=> 2-Methylmaleate + H2O (R03896, EC 4.2.1.35). Catalysed by 3-isopropylmalate/(R)-2-methylmalate dehydratase large subunit: BFV67_03420; 3-isopropylmalate/(R)-2-methylmalate dehydratase small subunit: BFV67_03415.
3. 2-Methylmaleate => D-erythro-3-Methylmalate. 2-Methylmaleate + H2O <=> D-erythro-3-Methylmalate (R03898, EC 4.2.1.35). Catalysed by 3-isopropylmalate/(R)-2-methylmalate dehydratase large subunit: BFV67_03420; 3-isopropylmalate/(R)-2-methylmalate dehydratase small subunit: BFV67_03415.
4. D-erythro-3-Methylmalate => 2-Oxobutanoate. 2-Oxobutanoate + CO2 + NADH + H+ <=> D-erythro-3-Methylmalate + NAD+ (R00994, EC 1.1.1.85). Catalysed by 3-isopropylmalate dehydrogenase: BFV67_03425.

Further reactions:
* L-Threonine => 2-Oxobutanoate. L-Threonine <=> 2-Oxobutanoate + Ammonia (R00996, EC 4.3.1.19). Catalysed by threonine dehydratase: BFV67_19240, BFV67_21405.
* 3-Methyl-2-oxobutanoic acid <=> L-Valine. L-Valine + Pyruvate <=> 3-Methyl-2-oxobutanoic acid + L-Alanine (R01215, EC 2.6.1.66). Catalysed by valine--pyruvate aminotransferase: BFV67_00755; alanine-synthesizing transaminase: BFV67_15355.
* L-Leucine <=> 4-Methyl-2-oxopentanoate. L-Leucine + 2-Oxoglutarate <=> 4-Methyl-2-oxopentanoate + L-Glutamate (R01090, EC 2.6.1.42). Catalysed by branched-chain amino acid aminotransferase: BFV67_21415.

Modules complete in this genome:
* Valine/isoleucine biosynthesis, pyruvate => valine / 2-oxobutanoate => isoleucine (M00019)
* Isoleucine biosynthesis, threonine => 2-oxobutanoate => isoleucine (M00570)
* Leucine biosynthesis, 2-oxoisovalerate => 2-oxoisocaproate (M00432)
